# SWAP70
Organism: Homo sapiens
Evidence: text mining, prediction, high-throughput screens or automatic expansion of pathway diagrams; not curated as such by hand
Identifier: Q9UH65
Protein name: Switch-associated protein 70

Text-mined or predicted regulation:
1. SYK (Tyrosine-protein kinase SYK) acts on SWAP70 [RLIMS-P; PMID 21123826]
2. Transcription factors without a cited paper, each regulates transcription of SWAP70: BACH2 [ARACNe-GTEx, ReMap, DoRothEA confidence C]; CEBPA, CTCF, EGR1, FOS, FOXA1, FOXP1, GATA2, HNF4A, MITF, SPI1, STAT1, TAL1, TFAP2C [PAZAR, DoRothEA confidence D]; EPAS1, ETS1 [ARACNe-GTEx, PAZAR, DoRothEA confidence D]; TERF2 [ReMap, DoRothEA confidence D]
3. Phosphorylation at Tyr517 by SYK [RLIMS-P; PMID 21123826]